Glyoxylate cycle in Methylocella silvestris BL2

Class: Carbohydrate metabolism. Proteins placed by automatic annotation (unreviewed entries).

Sub-pathway: (S)-malate from isocitrate
Step 2 of 2: malate synthase (EC 2.3.3.9). Genes: glcB (Msil_1325, B8ERA6)
  glyoxylate + acetyl-CoA + H2O = (S)-malate + CoA + H(+) [RHEA:18181]
